Organism: Candidatus Pantoea floridensis. Proteins placed by automatic annotation (unreviewed entries).

Sub-pathway: UDP-N-acetyl-alpha-D-glucosamine from N-acetyl-alpha-D-glucosamine 1-phosphate
Step 1 of 1: UDP-N-acetylglucosamine diphosphorylase (EC 2.7.7.23); glucosamine-1-phosphate N-acetyltransferase (EC 2.3.1.157). Genes: glmU (SAMN06273570_1813, A0A286BTI4)
  N-acetyl-alpha-D-glucosamine 1-phosphate + UTP + H(+) = UDP-N-acetyl-alpha-D-glucosamine + diphosphate [RHEA:13509]
  alpha-D-glucosamine 1-phosphate + acetyl-CoA = N-acetyl-alpha-D-glucosamine 1-phosphate + CoA + H(+) [RHEA:13725]

Pathway: UDP-N-acetyl-alpha-D-glucosamine biosynthesis (nucleotide-sugar biosynthesis) in Candidatus Pantoea floridensis.
